Pyrimidine metabolism - Leptidea sinapis (Wood White)
KEGG pathway lsin00240
Organism: Leptidea sinapis (Wood White) (Eukaryotes > Animals > Insects > Lepidoptera)
The steps and any description are KEGG's general ones. This genome's genes are matched to them by orthology.
Class: Metabolism > Nucleotide metabolism

## Pyrimidine degradation, uracil => beta-alanine, thymine => 3-aminoisobutanoate (module M00046, complete in this genome)
(1) Uracil <=> 5,6-Dihydrouracil. 5,6-Dihydrouracil + NADP+ <=> Uracil + NADPH + H+ (R00978, EC 1.3.1.2). Catalysed by dihydropyrimidine dehydrogenase (NADP+): su(r) (126978606).
(2) 5,6-Dihydrouracil <=> 3-Ureidopropionate. 5,6-Dihydrouracil + H2O <=> 3-Ureidopropionate (R02269, EC 3.5.2.2). Catalysed by dihydropyrimidinase: CRMP (126970086).
(3) 3-Ureidopropionate => beta-Alanine. 3-Ureidopropionate + H2O <=> beta-Alanine + CO2 + Ammonia (R00905, EC 3.5.1.6). Catalysed by beta-ureidopropionase: 126967442, 126968814, 126968819.
(4) New starting compound: Thymine <=> (R)-5,6-Dihydrothymine. (R)-5,6-Dihydrothymine + NADP+ <=> Thymine + NADPH + H+ (R01415, EC 1.3.1.2). Catalysed by dihydropyrimidine dehydrogenase (NADP+): su(r).
(5) (R)-5,6-Dihydrothymine <=> (R)-3-Ureidoisobutyrate. (R)-5,6-Dihydrothymine + H2O <=> (R)-3-Ureidoisobutyrate (R03055, EC 3.5.2.2). Catalysed by dihydropyrimidinase: CRMP.
(6) (R)-3-Ureidoisobutyrate => (R)-3-Amino-2-methylpropanoate. (R)-3-Ureidoisobutyrate + H2O <=> (R)-3-Amino-2-methylpropanoate + CO2 + Ammonia (R04666, EC 3.5.1.6). Catalysed by beta-ureidopropionase: 126967442, 126968814, 126968819.

## Pyrimidine deoxyribonucleotide biosynthesis, UDP => dTTP (module M00938, complete in this genome)
(1) UDP => dUDP. dUDP + Thioredoxin disulfide + H2O <=> Thioredoxin + UDP (R02018, EC 1.17.4.1). Catalysed by ribonucleoside-diphosphate reductase subunit M1: RnrL (126971571); ribonucleoside-diphosphate reductase subunit M2: RnrS (126976379).
(2) dUDP <=> dUTP. ATP + dUDP <=> ADP + dUTP (R02331, EC 2.7.4.6). Catalysed by nucleoside-diphosphate kinase: 126965335, awd (126965755), 126976813, nmdyn-D7 (126976814).
(3) dUTP => dUMP. dUTP + H2O <=> dUMP + Diphosphate (R02100, EC 3.6.1.23). Catalysed by dUTP diphosphatase: dUTPase (126976685).
(4) dUMP => dTMP. dUMP + 5,10-Methylenetetrahydrofolate <=> Dihydrofolate + dTMP (R02101, EC 2.1.1.45). Catalysed by thymidylate synthase: Tyms (126970468).
(5) dTMP => dTDP. ATP + dTMP <=> ADP + dTDP (R02094, EC 2.7.4.9). Catalysed by dTMP kinase: 126969384.
(6) dTDP <=> dTTP. ATP + dTDP <=> ADP + dTTP (R02093, EC 2.7.4.6). Catalysed by nucleoside-diphosphate kinase: 126965335, awd, 126976813, nmdyn-D7.

## Pyrimidine ribonucleotide biosynthesis, UMP => UDP/UTP,CDP/CTP (module M00052, complete in this genome)
(1) UMP <=> UDP. ATP + UMP <=> ADP + UDP (R00158, EC 2.7.4.14). Catalysed by UMP-CMP kinase: Dak1 (126978016).
(2) UDP <=> UTP. ATP + UDP <=> ADP + UTP (R00156, EC 2.7.4.6). Catalysed by nucleoside-diphosphate kinase: 126965335, awd, 126976813, nmdyn-D7.
(3) UTP => CTP. ATP + UTP + Ammonia <=> ADP + Orthophosphate + CTP (R00571, EC 6.3.4.2). Catalysed by CTP synthase: Ctps (126967166). Alternatively: ATP + UTP + L-Glutamine + H2O <=> ADP + Orthophosphate + CTP + L-Glutamate (R00573, EC 6.3.4.2). Catalysed by CTP synthase: Ctps.
(4) CTP <=> CDP. ATP + CDP <=> ADP + CTP (R00570, EC 2.7.4.6). Catalysed by nucleoside-diphosphate kinase: 126965335, awd, 126976813, nmdyn-D7.

## Deoxyribonucleotide biosynthesis, ADP/GDP/CDP/UDP => dATP/dGTP/dCTP/dUTP (module M00053, complete in this genome)
(1) ADP => dADP. dADP + Thioredoxin disulfide + H2O <=> Thioredoxin + ADP (R02017, EC 1.17.4.1). Catalysed by ribonucleoside-diphosphate reductase subunit M1: RnrL; ribonucleoside-diphosphate reductase subunit M2: RnrS.
(2) dADP => dATP. ATP + dADP <=> ADP + dATP (R01137, EC 2.7.4.6). Catalysed by nucleoside-diphosphate kinase: 126965335, awd, 126976813, nmdyn-D7.
(3) New starting compound: GDP => dGDP. dGDP + Thioredoxin disulfide + H2O <=> GDP + Thioredoxin (R02019, EC 1.17.4.1). Catalysed by ribonucleoside-diphosphate reductase subunit M1: RnrL; ribonucleoside-diphosphate reductase subunit M2: RnrS.
(4) dGDP => dGTP. ATP + dGDP <=> ADP + dGTP (R01857, EC 2.7.4.6). Catalysed by nucleoside-diphosphate kinase: 126965335, awd, 126976813, nmdyn-D7.
(5) New starting compound: CDP => dCDP. dCDP + Thioredoxin disulfide + H2O <=> Thioredoxin + CDP (R02024, EC 1.17.4.1). Catalysed by ribonucleoside-diphosphate reductase subunit M1: RnrL; ribonucleoside-diphosphate reductase subunit M2: RnrS.
(6) dCDP <=> dCTP. ATP + dCDP <=> ADP + dCTP (R02326, EC 2.7.4.6). Catalysed by nucleoside-diphosphate kinase: 126965335, awd, 126976813, nmdyn-D7.
(7) New starting compound: UDP => dUDP. Reaction R02018 (RnrL, RnrS), as in step 1 of module M00938.
(8) dUDP <=> dUTP. Reaction R02331 (126965335, awd, 126976813, nmdyn-D7), as in step 2 of module M00938.

## De novo pyrimidine biosynthesis, glutamine (+ PRPP) => UMP (module M00051, partly present)
(1) L-Glutamine => Carbamoyl phosphate. 2 ATP + L-Glutamine + HCO3- + H2O <=> 2 ADP + Orthophosphate + L-Glutamate + Carbamoyl phosphate (R00575, EC 6.3.5.5). Catalysed by carbamoyl-phosphate synthase / aspartate carbamoyltransferase / dihydroorotase: rudimentary (126964950).
(2) Carbamoyl phosphate => N-Carbamoyl-L-aspartate. Carbamoyl phosphate + L-Aspartate <=> Orthophosphate + N-Carbamoyl-L-aspartate (R01397, EC 2.1.3.2). Catalysed by carbamoyl-phosphate synthase / aspartate carbamoyltransferase / dihydroorotase: rudimentary.
(3) N-Carbamoyl-L-aspartate <=> (S)-Dihydroorotate. (S)-Dihydroorotate + H2O <=> N-Carbamoyl-L-aspartate (R01993, EC 3.5.2.3). Catalysed by carbamoyl-phosphate synthase / aspartate carbamoyltransferase / dihydroorotase: rudimentary.
(4) (S)-Dihydroorotate <=> Orotate. (S)-Dihydroorotate + Quinone <=> Orotate + Hydroquinone (R01868, EC 1.3.5.2). Catalysed by dihydroorotate dehydrogenase: Dhod (126975324).
(5) Orotate + 5-Phospho-alpha-D-ribose 1-diphosphate <=> Orotidine 5'-phosphate. Orotidine 5'-phosphate + Diphosphate <=> Orotate + 5-Phospho-alpha-D-ribose 1-diphosphate (R01870, EC 2.4.2.10). Catalysed by uridine monophosphate synthetase: r-l (126969381).
(6) Orotidine 5'-phosphate => UMP. Orotidine 5'-phosphate <=> UMP + CO2 (R00965, EC 4.1.1.23). Catalysed by uridine monophosphate synthetase: r-l.

## Further reactions
* UMP => Uridine. UMP + H2O <=> Uridine + Orthophosphate (R00963, EC 3.1.3.5). Catalysed by 5'-nucleotidase: 126970982, Nt5b (126975305).
* Uridine => UMP. ATP + Uridine <=> ADP + UMP (R00964, EC 2.7.1.48). Catalysed by uridine kinase: Uck (126964679), l(2)k01209 (126965960).
* Uracil <=> Pseudouridine 5'-phosphate. Uracil + D-Ribose 5-phosphate <=> Pseudouridine 5'-phosphate + H2O (R01055, EC 4.2.1.70). Catalysed by pseudouridylate synthase / pseudouridine kinase: 126971160.
* Uridine => UMP. UTP + Uridine <=> UDP + UMP (R00967). Catalysed by uridine kinase: Uck, l(2)k01209.
* Uridine => UMP. GTP + Uridine <=> GDP + UMP (R00968, EC 2.7.1.48). Catalysed by uridine kinase: Uck, l(2)k01209.
* Uridine => UMP. ITP + Uridine <=> IDP + UMP (R00970). Catalysed by uridine kinase: Uck, l(2)k01209.
* Uridine <=> Uracil. Uridine + Orthophosphate <=> Uracil + alpha-D-Ribose 1-phosphate (R01876, EC 2.4.2.3). Catalysed by uridine phosphorylase: 126967829, 126971633.
* Uridine => UMP. dGTP + Uridine <=> dGDP + UMP (R01880). Catalysed by uridine kinase: Uck, l(2)k01209.
* Uridine => UMP. dTTP + Uridine <=> dTDP + UMP (R02097). Catalysed by uridine kinase: Uck, l(2)k01209.
* Uridine => UMP. dCTP + Uridine <=> dCDP + UMP (R02327). Catalysed by uridine kinase: Uck, l(2)k01209.
* Uridine => UMP. dUTP + Uridine <=> dUDP + UMP (R02332). Catalysed by uridine kinase: Uck, l(2)k01209.
* UDP => UMP. UDP + H2O <=> UMP + Orthophosphate (R00155, EC 3.6.1.6). Catalysed by ectonucleoside triphosphate diphosphohydrolase 5/6: NTPase (126966928); soluble calcium-activated nucleotidase 1: 126978634.
* dUMP => dUDP. ATP + dUMP <=> ADP + dUDP (R02098, EC 2.7.4.9). Catalysed by dTMP kinase: 126969384.
* dUMP => Deoxyuridine. dUMP + H2O <=> Deoxyuridine + Orthophosphate (R02102, EC 3.1.3.5, 3.1.3.89). Catalysed by 5'-nucleotidase: 126970982, Nt5b; 5'-deoxynucleotidase: 126966619.
* Deoxyuridine => dUMP. ATP + Deoxyuridine <=> ADP + dUMP (R02099, EC 2.7.1.145). Catalysed by deoxynucleoside kinase: 126976424, 126979176.
* Deoxyuridine <=> Uracil. Deoxyuridine + Orthophosphate <=> Uracil + 2-Deoxy-D-ribose 1-phosphate (R02484, EC 2.4.2.3). Catalysed by uridine phosphorylase: 126967829, 126971633.
* dTMP => Thymidine. dTMP + H2O <=> Thymidine + Orthophosphate (R01569, EC 3.1.3.5, 3.1.3.89). Catalysed by 5'-nucleotidase: 126970982, Nt5b; 5'-deoxynucleotidase: 126966619.
* Thymidine => dTMP. ATP + Thymidine <=> ADP + dTMP (R01567, EC 2.7.1.145). Catalysed by deoxynucleoside kinase: 126976424, 126979176.
* Cytidine => CMP. ATP + Cytidine <=> ADP + CMP (R00513, EC 2.7.1.48). Catalysed by uridine kinase: Uck, l(2)k01209.
* CMP => Cytidine. CMP + H2O <=> Cytidine + Orthophosphate (R00511, EC 3.1.3.5, 3.1.3.91). Catalysed by 5'-nucleotidase: 126970982, Nt5b; 7-methylguanosine nucleotidase: cN-IIIB (126975904).
* Cytidine => CMP. UTP + Cytidine <=> UDP + CMP (R00516). Catalysed by uridine kinase: Uck, l(2)k01209.
* CMP <=> CDP. ATP + CMP <=> ADP + CDP (R00512, EC 2.7.4.14). Catalysed by UMP-CMP kinase: Dak1.
* dCMP => dUMP. dCMP + H2O <=> dUMP + Ammonia (R01663, EC 3.5.4.12). Catalysed by dCMP deaminase: 126978194.
* dCMP => Deoxycytidine. dCMP + H2O <=> Deoxycytidine + Orthophosphate (R01664, EC 3.1.3.5, 3.1.3.89). Catalysed by 5'-nucleotidase: 126970982, Nt5b; 5'-deoxynucleotidase: 126966619.
* Deoxycytidine => dCMP. ATP + Deoxycytidine <=> ADP + dCMP (R01666, EC 2.7.1.145). Catalysed by deoxynucleoside kinase: 126976424, 126979176.
* dCMP <=> dCDP. ATP + dCMP <=> ADP + dCDP (R01665, EC 2.7.4.14). Catalysed by UMP-CMP kinase: Dak1.
* 2'-Deoxy-5-hydroxymethylcytidine-5'-diphosphate => 2'-Deoxy-5-hydroxymethylcytidine-5'-triphosphate. 2'-Deoxy-5-hydroxymethylcytidine-5'-diphosphate + ATP <=> 2'-Deoxy-5-hydroxymethylcytidine-5'-triphosphate + ADP (R00139, EC 2.7.4.6). Catalysed by nucleoside-diphosphate kinase: 126965335, awd, 126976813, nmdyn-D7.
* Deoxycytidine => Deoxyuridine. Deoxycytidine + H2O <=> Deoxyuridine + Ammonia (R02485, EC 3.5.4.5). Catalysed by cytidine deaminase: 126973789.
* Cytidine => CMP. GTP + Cytidine <=> GDP + CMP (R00517, EC 2.7.1.48). Catalysed by uridine kinase: Uck, l(2)k01209.
* Cytidine => CMP. dATP + Cytidine <=> dADP + CMP (R01548). Catalysed by uridine kinase: Uck, l(2)k01209.
* Cytidine => Uridine. Cytidine + H2O <=> Uridine + Ammonia (R01878, EC 3.5.4.5). Catalysed by cytidine deaminase: 126973789.
* Cytidine => CMP. dGTP + Cytidine <=> dGDP + CMP (R02091). Catalysed by uridine kinase: Uck, l(2)k01209.
* Cytidine => CMP. dCTP + Cytidine <=> dCDP + CMP (R02371). Catalysed by uridine kinase: Uck, l(2)k01209.
* Cytidine => CMP. dUTP + Cytidine <=> dUDP + CMP (R02372). Catalysed by uridine kinase: Uck, l(2)k01209.
* P1,P4-Bis(5'-uridyl) tetraphosphate => UTP. P1,P4-Bis(5'-uridyl) tetraphosphate + H2O <=> UTP + UMP (R00969, EC 3.6.1.17). Catalysed by bis(5'-nucleosidyl)-tetraphosphatase: Apf (126978022).
* Pseudouridine => Pseudouridine 5'-phosphate. ATP + Pseudouridine <=> ADP + Pseudouridine 5'-phosphate (R03315, EC 2.7.1.83). Catalysed by pseudouridylate synthase / pseudouridine kinase: 126971160.

## Modules complete in this genome
* Pyrimidine degradation, uracil => beta-alanine, thymine => 3-aminoisobutanoate (M00046)
* Pyrimidine ribonucleotide biosynthesis, UMP => UDP/UTP,CDP/CTP (M00052)
* Deoxyribonucleotide biosynthesis, ADP/GDP/CDP/UDP => dATP/dGTP/dCTP/dUTP (M00053)
* Pyrimidine deoxyribonucleotide biosynthesis, UDP => dTTP (M00938)
